One subsystem of 33028.46 (emmamglass/ProbioticsAndWomensHealth), a genome-scale metabolic model of Staphylococcus saccharolyticus: 15 reactions and 25 genes.
The model file names no subsystems; reactions are grouped by the subsystem or pathway that their identifiers have in BiGG, VMH, KEGG or MetaCyc, so a group may be only a fragment of its pathway.
Identifiers like aak:AA2016_6286 are KEGG genes, often of other species, which seem to stand in for this genome's matching genes.

- Hippurate + H2O <-> Glycine + Benzoate in the cytosol. N-Benzoylglycine amidohydrolase (EC 3.5.1.32), encoded by aak:AA2016_6286 or bapi:BBC0122_000750 or prb:X636_11070 or lim:L103DPR2_01683 or bam:Bamb_3971.
- (E)-Cinnamate + NADH + O2 + H+ -> cis-3-(3-Carboxyethenyl)-3,5-cyclohexadiene-1,2-diol + NAD in the cytosol. trans-Cinnamate,NADH:oxygen oxidoreductase (2,3-hydroxylating) (EC 1.14.12.19), encoded by cdr:CDHC03_1954.
- Phenylpropanoate + NADH + O2 + H+ -> cis-3-(3-carboxyethyl)-3,5-cyclohexadiene-1,2-diol + NAD in the cytosol. 3-phenylpropanoate,NADH:oxygen oxidoreductase (2,3-hydroxylating) (EC 1.14.12.19), encoded by cdr:CDHC03_1954.
- NAD + CoA + Acetaldehyde <-> NADH + Acetyl-CoA + H+ in the cytosol. Acetaldehyde Dehydrogenase (Acetylating) (EC 1.2.1.10), encoded by sep:SE0506.
- Oxopent-4-enoate + H2O <-> 4-Hydroxy-2-oxovalerate in the cytosol. 2-oxopent-4-enoate hydratase (EC 4.2.1.80), encoded by scap:AYP1020_2148 or scar:DWB96_12555 or ebw:BWG_0239.
- Pyruvate + Acetaldehyde <-> 4-Hydroxy-2-oxovalerate in the cytosol. 4-Hydroxy-2-Oxopentanoate Pyruvate-Lyase (Acetaldehyde-Forming) (EC 4.1.3.39), no gene assigned.
- 2-Phenylacetamide + H2O + H+ <-> NH3 + PACT in the cytosol. 2-phenylacetamide amidohydrolase (EC 3.5.1.4), encoded by vei:Veis_0353 or lagg:B0E33_10030.
- PACT + ATP + CoA -> PPi + AMP + 2 H+ + Phenylacetyl-CoA in the cytosol. Phenylacetate-Coa Ligase (EC 6.2.1.30), encoded by dwd:DSCW_47150 or dba:Dbac_1405.
- Phenylacetyl-CoA + H2O -> 2-phenylacetate + CoA + H+ in the cytosol. R09840 (EC 3.1.2.-), encoded by kox:KOX_19460.
- 2 Chinone + H2O + Phenylacetyl-CoA <-> Phenylglyoxylyl-CoA + 2 Quinol in the cytosol. phenylacetyl-CoA:quinone oxidoreductase (EC 1.17.5.1), encoded by aza:AZKH_2905.
- H2O + Phenylglyoxylyl-CoA -> Benzoylformate + CoA + H+ in the cytosol. phenylglyoxylyl-CoA hydrolase (EC 3.1.2.25), encoded by aza:AZKH_2905.
- Caffeoyl-CoA + S-Adenosyl-L-methionine <-> Feruloyl-CoA + S-Adenosyl-homocysteine + H+ in the cytosol. Caffeoyl-CoA O-methyltransferase (EC 2.1.1.104), encoded by bce:BC4378.
- (3S)-3-Hydroxyadipyl-CoA <-> 5-Carboxy-2-pentenoyl-CoA + H2O in the cytosol. 2,3-Dehydroadipyl-Coa Hydratase (EC 4.2.1.17), encoded by dex:HWD60_13890.
- L-Glutamate + Phenylpyruvate <-> 2-Oxoglutarate + L-Phenylalanine in the cytosol. Phenylalanine Transaminase (EC 2.6.1.1, 2.6.1.5, 2.6.1.57), encoded by seps:DP17_1799 or seqo:SE1039_21380 or mdv:C5Q96_00430 or scar:DWB96_00850 or got:AXE85_04365 or scar:DWB96_10610.
- D-Phenylalanine + 2-Oxoglutarate <-> Phenylpyruvate + D-Glutamate in the cytosol. D-Phenylalanine:2-oxoglutarate aminotransferase (EC 2.6.1.21), encoded by scar:DWB96_05640.

Subsystem: Phenylalanine metabolism